One subsystem of EMBL GEMs Streptosporangium roseum DSM 43021, a genome-scale metabolic model of Streptosporangium roseum DSM 43021: 20 reactions and 31 genes.
The model file names no subsystems; reactions are grouped by the subsystem or pathway that their identifiers have in BiGG, VMH, KEGG or MetaCyc, so a group may be only a fragment of its pathway.

reaction | equation | compartment | EC | gene rule | PMID
3-deoxy-D-arabino-heptulosonate 7-phosphate synthetase | D-Erythrose 4-phosphate + H2O + Phosphoenolpyruvate => 2-Dehydro-3-deoxy-D-arabino-heptonate 7-phosphate + Phosphate | cytosol | 2.5.1.54 | WP_012889462.1 or WP_012889591.1 or WP_012893416.1 or WP_086012352.1 | -
3-dehydroquinate synthase | 2-Dehydro-3-deoxy-D-arabino-heptonate 7-phosphate => 3-Dehydroquinate + Phosphate | cytosol | 4.2.3.4 | WP_012892980.1 or WP_086012360.1 | -
3-dehydroquinate dehydratase, irreversible | 3-Dehydroquinate => 3-Dehydroshikimate + H2O | cytosol | 4.2.1.10 | WP_012892979.1 or WP_043656709.1 | -
Shikimate dehydrogenase | 3-Dehydroshikimate + H+ + NADPH <=> NADP+ + Shikimate | cytosol | 1.1.1.282 | WP_012892557.1 | -
Shikimate kinase | ATP + Shikimate => ADP + H+ + Shikimate 5-phosphate | cytosol | 2.7.1.71 | WP_012892981.1 or WP_086012360.1 | -
3-phosphoshikimate 1-carboxyvinyltransferase | Phosphoenolpyruvate + Shikimate 5-phosphate <=> 5-O-(1-Carboxyvinyl)-3-phosphoshikimate + Phosphate | cytosol | 2.5.1.19 | WP_012893415.1 or WP_012894705.1 | -
Chorismate synthase | 5-O-(1-Carboxyvinyl)-3-phosphoshikimate => Chorismate + Phosphate | cytosol | 4.2.3.5 | WP_012892982.1 | -
Anthranilate synthase | Chorismate + L-Glutamine => Anthranilate + L-Glutamate + H+ + Pyruvate | cytosol | 4.1.3.27 | WP_012888493.1 | -
Anthranilate phosphoribosyltransferase | Anthranilate + 5-Phospho-alpha-D-ribose 1-diphosphate => Diphosphate + N-(5-Phospho-D-ribosyl)anthranilate | cytosol | 2.4.2.18 | WP_012889390.1 | -
Phosphoribosylanthranilate isomerase (irreversible) | N-(5-Phospho-D-ribosyl)anthranilate => 1-(2-Carboxyphenylamino)-1-deoxy-D-ribulose 5-phosphate | cytosol | 5.3.1.24 | WP_012889614.1 or WP_043652211.1 | -
Indole-3-glycerol-phosphate synthase | 1-(2-Carboxyphenylamino)-1-deoxy-D-ribulose 5-phosphate + H+ => C'-(3-Indolyl)-glycerol 3-phosphate + CO2 + H2O | cytosol | 4.1.1.48 | WP_012889639.1 | -
Tryptophan synthase (indoleglycerol phosphate) | C'-(3-Indolyl)-glycerol 3-phosphate + L-Serine => Glyceraldehyde 3-phosphate + H2O + L-Tryptophan | cytosol | 4.2.1.20 | WP_012891496.1 or (WP_012889640.1 and WP_012889641.1) or (WP_012891496.1 and WP_012891497.1) | -
Tryptophan synthase (indoleglycerol phosphate) | C'-(3-Indolyl)-glycerol 3-phosphate => Glyceraldehyde 3-phosphate + Indole | cytosol | 4.2.1.20 | WP_012891497.1 or (WP_012889640.1 and WP_012889641.1) | -
Tryptophan synthase (indole) | Indole + L-Serine => H2O + L-Tryptophan | cytosol | 4.2.1.20 | WP_012891496.1 or (WP_012889640.1 and WP_012889641.1) | -
Phenylalanine transaminase | 2-Oxoglutarate + L-Phenylalanine <=> L-Glutamate + Phenylpyruvate | cytosol | 2.6.1.9 | WP_012887812.1 or WP_012888955.1 or WP_012892098.1 or WP_012892099.1 or WP_012894807.1 or WP_012895723.1 | -
Tyrosine transaminase | 2-Oxoglutarate + L-Tyrosine <=> 3-(4-Hydroxyphenyl)pyruvate + L-Glutamate | cytosol | 2.6.1.1, 2.6.1.5, 2.6.1.57 | WP_012887812.1 or WP_012888955.1 or WP_012892099.1 or WP_012894807.1 | -
Indolepyruvate ferredoxin oxidoreductase (phenylpyvurate) | CoA + Phenylpyruvate + Ferredoxin (oxidized form 4:2) <=> CO2 + H+ + Phenylacetyl-CoA + Ferredoxin (reduced form 4:2) | cytosol | - | - | -
Chorismate mutase | Chorismate => Prephenate | cytosol | 5.4.99.5 | WP_012889591.1 or WP_012889696.1 | -
Prephenate dehydrogenase | NAD+ + Prephenate => 3-(4-Hydroxyphenyl)pyruvate + CO2 + NADH | cytosol | 1.3.1.12 | WP_012893415.1 or WP_043652019.1 | -
Prephenate dehydratase | H+ + Prephenate => CO2 + H2O + Phenylpyruvate | cytosol | 4.2.1.91 | WP_012886941.1 | -

Genes: WP_012889390.1, WP_012888493.1, WP_012889591.1, WP_012889696.1, WP_012892982.1, WP_012889462.1, WP_012893416.1, WP_086012352.1, WP_012892980.1, WP_086012360.1, WP_012892979.1, WP_043656709.1, WP_012889639.1, WP_012887812.1, WP_012888955.1, WP_012892098.1, WP_012892099.1, WP_012894807.1, WP_012895723.1, WP_012893415.1, WP_043652019.1, WP_012886941.1, WP_012889614.1, WP_043652211.1, WP_012894705.1, WP_012892557.1, WP_012892981.1, WP_012891496.1, WP_012889640.1, WP_012889641.1, WP_012891497.1

Subsystem: Tyrosine, Tryptophan, and Phenylalanine Metabolism